# Nitrogen metabolism - Fusobacterium polymorphum
KEGG pathway fpol00910
Organism: Fusobacterium polymorphum (Prokaryotes > Bacteria > Fusobacteriota > Fusobacterium)
The steps and any description are KEGG's general ones. This genome's genes are matched to them by orthology.
Class: Metabolism > Energy metabolism

Reactions
Ammonia => L-Glutamine. ATP + L-Glutamate + Ammonia <=> ADP + Orthophosphate + L-Glutamine (R00253, EC 6.3.1.2). Catalysed by glutamine synthetase: glnA (ERS445057_00909).
L-Glutamate <=> Ammonia. L-Glutamate + NAD+ + H2O <=> 2-Oxoglutarate + Ammonia + NADH + H+ (R00243, EC 1.4.1.2). Catalysed by glutamate dehydrogenase: ERS445057_01812.
Hydroxylamine => Ammonia. Ammonia + NAD+ + H2O <=> Hydroxylamine + NADH + H+ (R00143, EC 1.7.99.1). Catalysed by hydroxylamine reductase: hcp (ERS445057_01558).
2-Nitropropane => Nitrite. Ethylnitronate + Oxygen + Reduced FMN <=> Acetaldehyde + Nitrite + FMN + H2O (R00025, EC 1.13.12.16). Catalysed by nitronate monooxygenase: ERS445057_01597.
